One subsystem of Path2Models BMID000000141965, a genome-scale metabolic model of Acidiphilium cryptum (strain JF-5): 9 reactions and 17 genes.
The model assigns no subsystems; reactions are grouped by the KEGG pathway of their KEGG reaction, so a group may be only a fragment of its pathway. Arrows are two-way because the pipeline did not curate directions.

1. phenylacetonitrile aminohydrolase, EC 3.5.5.1
   2 H2O + phenylacetonitrile <-> NH4(+) + phenylacetate  (intracellular)
   Genes: Acry_3060

2. 2-phenylacetamide amidohydrolase, EC 3.5.1.4
   H(+) + H2O + 2-phenylacetamide <-> H(+) + NH4(+) + phenylacetate  (intracellular)
   Genes: Acry_0243 or Acry_1407 or Acry_2933

3. R05551, EC 3.5.1.4, 3.5.1.49
   H2O + acrylamide <-> acrylate + NH4(+)  (intracellular)
   Genes: Acry_0243 or Acry_1407 or Acry_2933 or MetaCyc_GHET_247_MONOMER or MetaCyc_GHET_623_MONOMER or MetaCyc_GHET_2448_MONOMER or MetaCyc_GHET_2776_MONOMER or MetaCyc_GHET_1426_MONOMER or MetaCyc_GHET_2821_MONOMER or MetaCyc_GHET_2987_MONOMER

4. Acrylonitrile aminohydrolase, EC 3.5.5.1, 3.5.5.5, 3.5.5.7
   H(+) + 2 H2O + acrylonitrile <-> H(+) + acrylate + NH4(+)  (intracellular)

5. 2-phenylacetamide hydro-lyase (nitrile-forming), EC 4.2.1.84
   H2O + phenylacetonitrile <-> 2-phenylacetamide  (intracellular)
   Genes: Acry_1077

6. acrylamide hydro-lyase, EC 4.2.1.66, 4.2.1.84
   H2O + acrylonitrile <-> acrylamide  (intracellular)
   Genes: Acry_1077 or MetaCyc_GHET_1094_MONOMER

7. 4-Maleylacetoacetate cis-trans-isomerase, EC 5.2.1.2
   4-maleylacetoacetate <-> 4-fumarylacetoacetate(2-)  (intracellular)

8. 4-fumarylacetoacetate fumarylhydrolase, EC 3.7.1.2
   H2O + 4-fumarylacetoacetate(2-) <-> H(+) + acetoacetate + fumarate(2-)  (intracellular)
   Genes: Acry_1081 or MetaCyc_GHET_422_MONOMER or MetaCyc_GHET_2822_MONOMER or MetaCyc_GHET_1098_MONOMER

9. Homogentisate:oxygen 1,2-oxidoreductase (decyclizing), EC 1.13.11.5
   H(+) + 4-maleylacetoacetate <-> homogentisate + dioxygen  (intracellular)

Genes: Acry_1081, MetaCyc_GHET_422_MONOMER, MetaCyc_GHET_2822_MONOMER, MetaCyc_GHET_1098_MONOMER, Acry_0243, Acry_1407, Acry_2933, Acry_3060, Acry_1077, MetaCyc_GHET_247_MONOMER, MetaCyc_GHET_623_MONOMER, MetaCyc_GHET_2448_MONOMER, MetaCyc_GHET_2776_MONOMER, MetaCyc_GHET_1426_MONOMER, MetaCyc_GHET_2821_MONOMER, MetaCyc_GHET_2987_MONOMER, MetaCyc_GHET_1094_MONOMER

Subsystem: Styrene degradation